# Secondary bile acid biosynthesis - Martelella endophytica
KEGG pathway mey00121
Organism: Martelella endophytica (Prokaryotes > Bacteria > Alphaproteobacteria > Martelella)
Projected from a reference pathway through KEGG orthologs, so not all of it need apply to this organism.
Class: Metabolism > Lipid metabolism

The secondary bile acids are derived from the primary bile acids by the enzymatic action of intestinal bacteria through the process of deconjugation and dehydroxylation. The secondary bile acids in humans include deoxycholic acid and lithocholic acid, formed from the 7alpha-dehydroxylation of cholic acid and chenodeoxycholic acid, respectively.

## Genes
- TM49_03610: hypothetical protein [K01442; EC 3.5.1.24]
- TM49_20510: choloylglycine hydrolase [K01442; EC 3.5.1.24]
